# Pyruvate metabolism - Falco cherrug (Saker falcon)
KEGG pathway fch00620
Organism: Falco cherrug (Saker falcon) (Eukaryotes > Animals > Birds > Falconiformes)
Genes are placed on KEGG's reference pathway by orthology. The organism may not use every step.
Class: Metabolism > Carbohydrate metabolism

Pyruvate oxidation, pyruvate => acetyl-CoA (module M00307, complete in this genome)
1) Pyruvate + Thiamin diphosphate => 2-(alpha-Hydroxyethyl)thiamine diphosphate. Pyruvate + Thiamin diphosphate <=> 2-(alpha-Hydroxyethyl)thiamine diphosphate + CO2 (R00014, EC 1.2.4.1). Catalysed by pyruvate dehydrogenase E1 component subunit alpha: PDHA1 (102052449); pyruvate dehydrogenase E1 component subunit beta: PDHB (102047939).
2) 2-(alpha-Hydroxyethyl)thiamine diphosphate + Enzyme N6-(lipoyl)lysine <=> [Dihydrolipoyllysine-residue acetyltransferase] S-acetyldihydrolipoyllysine + Thiamin diphosphate (R03270, EC 1.2.4.1). Catalysed by pyruvate dehydrogenase E1 component subunit alpha: PDHA1; pyruvate dehydrogenase E1 component subunit beta: PDHB.
3) [Dihydrolipoyllysine-residue acetyltransferase] S-acetyldihydrolipoyllysine <=> Acetyl-CoA + Enzyme N6-(dihydrolipoyl)lysine. Acetyl-CoA + Enzyme N6-(dihydrolipoyl)lysine <=> CoA + [Dihydrolipoyllysine-residue acetyltransferase] S-acetyldihydrolipoyllysine (R02569, EC 2.3.1.12). Catalysed by pyruvate dehydrogenase E2 component (dihydrolipoyllysine-residue acetyltransferase): DLAT (102045970).
Alternative to steps 1-3: Pyruvate => Acetyl-CoA. Pyruvate + CoA + NAD+ <=> Acetyl-CoA + CO2 + NADH + H+ (R00209, EC 1.2.1.104). Catalysed by pyruvate dehydrogenase E1 component subunit alpha: PDHA1; pyruvate dehydrogenase E1 component subunit beta: PDHB; dihydrolipoyl dehydrogenase: DLD (102054124); pyruvate dehydrogenase E2 component (dihydrolipoyllysine-residue acetyltransferase): DLAT.
4) Enzyme N6-(dihydrolipoyl)lysine <=> Enzyme N6-(lipoyl)lysine. Enzyme N6-(dihydrolipoyl)lysine + NAD+ <=> Enzyme N6-(lipoyl)lysine + NADH + H+ (R07618, EC 1.8.1.4). Catalysed by dihydrolipoyl dehydrogenase: DLD.

Further reactions
(S)-Malate <=> Pyruvate + CO2. (S)-Malate + NADP+ <=> Pyruvate + CO2 + NADPH + H+ (R00216, EC 1.1.1.40). Catalysed by malate dehydrogenase (oxaloacetate-decarboxylating)(NADP+): ME1 (102057278), ME3 (102053393).
Oxaloacetate <=> (S)-Malate. (S)-Malate + NAD+ <=> Oxaloacetate + NADH + H+ (R00342, EC 1.1.1.37). Catalysed by malate dehydrogenase: MDH1 (102046600); malate dehydrogenase: MDH2 (102051253).
Phosphoenolpyruvate => Pyruvate. ATP + Pyruvate <=> ADP + Phosphoenolpyruvate (R00200, EC 2.7.1.40). Catalysed by pyruvate kinase: PKM (102058717).
Acetyl phosphate => Acetate. Acetyl phosphate + H2O <=> Acetate + Orthophosphate (R00317, EC 3.6.1.7). Catalysed by acylphosphatase: ACYP1 (106631493), ACYP2 (102057937).
Acetyl-CoA => Acetate. Acetyl-CoA + H2O <=> CoA + Acetate (R00227, EC 3.1.2.1). Catalysed by acetyl-CoA hydrolase: ACOT12 (102059422).
Acetate <=> Acetyl adenylate. ATP + Acetate <=> Diphosphate + Acetyl adenylate (R00316, EC 6.2.1.1). Catalysed by acetyl-CoA synthetase: 102046722, ACSS2 (102049547), ACSS1 (102045935).
Acetyl adenylate <=> Acetyl-CoA. Acetyl adenylate + CoA <=> AMP + Acetyl-CoA (R00236, EC 6.2.1.1). Catalysed by acetyl-CoA synthetase: 102046722, ACSS2, ACSS1.
Acetyl-CoA => Acetoacetyl-CoA. 2 Acetyl-CoA <=> CoA + Acetoacetyl-CoA (R00238, EC 2.3.1.9). Catalysed by acetyl-CoA C-acetyltransferase: ACAT1 (102059177), ACAT2 (102055447).
(S)-Malate <=> Pyruvate. (S)-Malate + NAD+ <=> Pyruvate + CO2 + NADH + H+ (R00214, EC 1.1.1.38). Catalysed by malate dehydrogenase (oxaloacetate-decarboxylating): ME2 (102047963).
Acetyl-CoA => Malonyl-CoA. ATP + Acetyl-CoA + HCO3- <=> ADP + Orthophosphate + Malonyl-CoA (R00742, EC 6.4.1.2). Catalysed by acetyl-CoA carboxylase / biotin carboxylase 2: ACACB (102057711); acetyl-CoA carboxylase / biotin carboxylase 1: ACACA (102055820).
Phosphoenolpyruvate => Pyruvate. Nucleoside triphosphate + Pyruvate <=> NDP + Phosphoenolpyruvate (R02320, EC 2.7.1.40). Catalysed by pyruvate kinase: PKM.
Oxaloacetate <=> Phosphoenolpyruvate. GTP + Oxaloacetate <=> GDP + Phosphoenolpyruvate + CO2 (R00431, EC 4.1.1.32). Catalysed by phosphoenolpyruvate carboxykinase (GTP): PCK1 (102052060).
Oxaloacetate <=> Phosphoenolpyruvate. ITP + Oxaloacetate <=> IDP + Phosphoenolpyruvate + CO2 (R00726, EC 4.1.1.32). Catalysed by phosphoenolpyruvate carboxykinase (GTP): PCK1.
(S)-Malate <=> Fumarate. (S)-Malate <=> Fumarate + H2O (R01082, EC 4.2.1.2). Catalysed by fumarate hydratase, class II: FH (102047872).
(S)-Lactate <=> Pyruvate. (S)-Lactate + NAD+ <=> Pyruvate + NADH + H+ (R00703, EC 1.1.1.27). Catalysed by L-lactate dehydrogenase: LDHB (102051293), 102056956.
Ethanol <=> Acetaldehyde. Ethanol + NADP+ <=> Acetaldehyde + NADPH + H+ (R00746, EC 1.1.1.2). Catalysed by alcohol dehydrogenase (NADP+): AKR1A1 (102058485).
Acetaldehyde <=> Acetate. Acetaldehyde + NAD+ + H2O <=> Acetate + NADH + H+ (R00710, EC 1.2.1.3). Catalysed by aldehyde dehydrogenase (NAD+): ALDH2 (102047224), 102054398; aldehyde dehydrogenase family 9 member A1: ALDH9A1 (102058365); aldehyde dehydrogenase family 7 member A1: ALDH7A1 (102052577).
Ethanol <=> Acetaldehyde. Ethanol + NAD+ <=> Acetaldehyde + NADH + H+ (R00754, EC 1.1.1.1). Catalysed by S-(hydroxymethyl)glutathione dehydrogenase / alcohol dehydrogenase: 102055955; alcohol dehydrogenase 1/7: 102053771.
(R)-S-Lactoylglutathione => (R)-Lactate. (R)-S-Lactoylglutathione + H2O <=> Glutathione + (R)-Lactate (R01736, EC 3.1.2.6). Catalysed by hydroxyacylglutathione hydrolase: HAGH (102055788).
(R)-S-Lactoylglutathione <=> Methylglyoxal. (R)-S-Lactoylglutathione <=> Glutathione + Methylglyoxal (R02530, EC 4.4.1.5). Catalysed by lactoylglutathione lyase: GLO1 (102046474).

Other genes on the map
PDHX (102059751): pyruvate dehydrogenase protein X component, mitochondrial [K13997]

Modules complete in this genome
Pyruvate oxidation, pyruvate => acetyl-CoA (M00307)
